Organism: Mimulus guttatus
Source: MguttatusCyc enzyme list, placed on PMN pathways by enzyme name (computationally predicted pathway/genome database)

Reaction steps:
1. ATP + L-methionine + H2O => S-adenosyl-L-methionine + phosphate + diphosphate (EC 2.5.1.6)
   enzyme: methionine adenosyltransferase, encoded by Migut.L01709, Migut.B00863, Migut.J00647, Migut.N02568
2. S-adenosyl-L-methionine => 3 H+ + L-nicotianamine + 3 S-methyl-5'-thioadenosine (EC 2.5.1.43)
   enzyme: nicotianamine synthase, encoded by Migut.O00502, Migut.B00968, Migut.N01379, Migut.N01375
3. L-nicotianamine + 2-oxoglutarate <=> L-glutamate + 3''-deamino-3''-oxonicotianamine (EC 2.6.1.80)
   enzyme: nicotianamine transferase, encoded by Migut.D02213
4. 3''-deamino-3''-oxonicotianamine + NAD(P)H + H+ => 2'-deoxymugineate + NAD(P)+ (EC 1.1.1.285)
   no enzyme is linked to this step in the database

Genes (9): Migut.L01709, Migut.B00863, Migut.J00647, Migut.N02568, Migut.O00502, Migut.B00968, Migut.N01379, Migut.N01375, Migut.D02213

This is the pathway 2'-deoxymugineic acid phytosiderophore biosynthesis

Identifier: PWY-5912
Synonyms: DMA biosynthesis; Fe acquisition; iron acquisition; strategy II Fe-acquisition
Pathway class: Siderophore and Metallophore Biosynthesis
Linked pathways: 2'-deoxymugineate -> iron reduction and absorption -> Fe(III)-phytosiderophore transport -> hydroxylated mugineic acid phytosiderophore biosynthesis
Expected taxonomic range: Poaceae
Expected taxonomic range: Poaceae
References: PMID 16926158, 18034312, 15781441, 17951455, 11346963

Summary (from the reference record of this pathway):
Higher plants display different mechanisms of iron absorption the dicots and non-grass monocots extrude both protons and reducing substances from the roots and increase ferric reductases activity in the root plasma membrane in response to Fe deficiency referred to as Strategy I or iron reduction and absorption. The graminaceous monocots or Strategy II plants solubilize Fe by secreting phytosiderophores or mugineate's as seen in Fe(III)-phytosiderophore transport. The uptake is said to be facilitated by a putative transporter for the phytosiderophore-ferric Fe(III)-PS complex without a reduction process. The secreted mugineate's solubilize Fe3+ in the rhizosphere and is reabsorbed as Fe(III)-MA complex into the root plasma membrane [PMID 15781441]. Among the grasses rice is the least efficient in Fe uptake and is prone to Fe deficiency. A mutant isolated with a defective nicotianamine transferase 1 NAAT enzyme exhibited higher Fe accumulation, it is shown that the interruption of MA biosynthesis increases the plant's potential to trigger latent Fe-accumulation systems in rice [PMID 17951455]. NAS and NAATactivities have to increase for a corresponding increase in the secretion of MA's in Fe-deficient plants. Metabolic engineering of these enzymes in Fe-deficient crops is a desired goal in agricultural biotechnology. Hordeum vulgare is resistant to Fe deficiency and most of the genes and corresponding enzymes of mugineate biosynthetic pathway have been isolated and characterized [PMID 11346963]. All these enzymes are expressed in roots of Fe-deficient plants.
